Pathway: Butanoate metabolism - Thermoanaerobacter mathranii
KEGG pathway tmt00650
Organism: Thermoanaerobacter mathranii (Prokaryotes > Bacteria > Clostridia > Thermoanaerobacter)
Genes are placed on KEGG's reference pathway by orthology. The organism may not use every step.
Class: Metabolism > Carbohydrate metabolism

[Reactions]
  Acetone <=> Propan-2-ol. Acetone + NADPH + H+ <=> Propan-2-ol + NADP+ (R01550, EC 1.1.1.80). Catalysed by isopropanol dehydrogenase (NADP+): Tmath_2094.
  Pyruvate => (S)-2-Acetolactate. (S)-2-Acetolactate + CO2 <=> 2 Pyruvate (R00226, EC 2.2.1.6). Catalysed by acetolactate synthase I/II/III large subunit: Tmath_0037; acetolactate synthase I/III small subunit: Tmath_0030.
  Pyruvate => Acetyl-CoA. 2 Reduced ferredoxin + Acetyl-CoA + CO2 + 2 H+ <=> 2 Oxidized ferredoxin + Pyruvate + CoA (R01196, EC 1.2.7.1, 1.2.7.11). Catalysed by 2-oxoglutarate/2-oxoacid ferredoxin oxidoreductase subunit alpha: Tmath_1875; 2-oxoglutarate/2-oxoacid ferredoxin oxidoreductase subunit beta: Tmath_1874; pyruvate-ferredoxin/flavodoxin oxidoreductase: Tmath_0499, Tmath_2023.
  Butanal => Butanoyl-CoA. Butanal + CoA + NAD+ <=> Butanoyl-CoA + NADH + H+ (R01172, EC 1.2.1.10). Catalysed by acetaldehyde dehydrogenase / alcohol dehydrogenase: Tmath_2110.
  Butanoyl-CoA <=> Butanoylphosphate. Butanoyl-CoA + Orthophosphate <=> CoA + Butanoylphosphate (R01174, EC 2.3.1.19). Catalysed by phosphate butyryltransferase: Tmath_1871, Tmath_1880.
  Butanoic acid <=> Butanoylphosphate. ATP + Butanoic acid <=> ADP + Butanoylphosphate (R01688, EC 2.7.2.7). Catalysed by butyrate kinase: Tmath_1878, Tmath_1881.
  Glutaconyl-1-CoA => Crotonoyl-CoA. Glutaconyl-1-CoA <=> Crotonoyl-CoA + CO2 (R03028, EC 1.3.8.6, 7.2.4.5). Catalysed by glutaconyl-CoA/methylmalonyl-CoA decarboxylase subunit gamma: Tmath_2008; glutaconyl-CoA/methylmalonyl-CoA decarboxylase subunit delta: Tmath_2009.
